N(7)-methylguanine-tRNA biosynthesis in Bradyrhizobium forestalis

Class: tRNA modification. Proteins placed by automatic annotation (unreviewed entries).

Member: tRNA (guanine(46)-N(7))-methyltransferase (EC 2.1.1.33). Genes: trmB (CVM73_29415, A0A2M8R1T7)
  guanosine(46) in tRNA + S-adenosyl-L-methionine = N(7)-methylguanosine(46) in tRNA + S-adenosyl-L-homocysteine [RHEA:42708]
